ADP-L-glycero-beta-D-manno-heptose biosynthesis in Ectothiorhodospira mobilis

Class: Nucleotide-sugar biosynthesis. Proteins placed by automatic annotation (unreviewed entries).

Sub-pathway: ADP-L-glycero-beta-D-manno-heptose from D-glycero-beta-D-manno-heptose 7-phosphate
Step 3 of 4: D-glycero-beta-D-manno-heptose 1-phosphate adenylyltransferase (EC 2.7.7.70); D-glycero-beta-D-manno-heptose-7-phosphate kinase (EC 2.7.1.167). Genes: hldE (SAMN05421721_1075, A0A1I4RA06)
  D-glycero-beta-D-manno-heptose 1-phosphate + ATP + H(+) = ADP-D-glycero-beta-D-manno-heptose + diphosphate [RHEA:27465]
  D-glycero-beta-D-manno-heptose 7-phosphate + ATP = D-glycero-beta-D-manno-heptose 1,7-bisphosphate + ADP + H(+) [RHEA:27473]
